Lysine degradation II

Organism: Humulus lupulus var. lupulus
Source: Plant Reactome R-HLP-1119365

Inferred computationally, by protein orthology, from the curated rice pathway; names of forms and residue numbers follow that pathway's proteins.

Part of: Amino acid catabolism

Steps, following the curated links (steps without a link are placed after those that make their inputs):

Step 1: NADPH + L-Lys + alpha-ketoglutarate-----> SACN + H2O + NADP+
Reaction: 2OG [mitochondrial matrix] + L-Lys [mitochondrial matrix] + NADPH [mitochondrial matrix] → H2O + NADP+ [mitochondrial matrix] + SACN [mitochondrial matrix]
Catalyst: HUMLU_pri_000149F.g52.t3 [mitochondrion], saccharopine dehydrogenase (NADP+, L-lysine-forming) activity (EC 1.5.1.8)
Where:
  2OG = 2-oxoglutarate(2-)
  L-Lys = L-lysinium(1+)
  SACN = L-saccharopinate(1-)

Step 2: Saccharopine ---> 2-aminoadipate-6-semialdehyde
Reaction: H2O + SACN [plastid] + NAD+ [plastid stroma] → 2-aminoadipate-6-semialdehyde [plastid] + L-Glu [plastid stroma] + NADH [plastid stroma]
Catalyst: Homologues of SDH [plastid], saccharopine dehydrogenase (NAD+, L-glutamate-forming) activity (EC 1.5.1.9)
Where:
  2-aminoadipate-6-semialdehyde = allysine
  L-Glu = L-glutamate(1-)
  Homologues of SDH = any of HUMLU_pri_010022F.g6.t1, HUMLU_pri_002774F.g17.t1

Step 3: 2-aminoadipate-6-semialdehyde + NAD + H2O ---> alpha-aminoadipate + NADH
Reaction: H2O + 2-aminoadipate-6-semialdehyde [mitochondrial matrix] + NAD+ [mitochondrial matrix] → alpha-aminoadipate [mitochondrial matrix] + NADH [mitochondrial matrix]
Catalyst: Homologues of aminoadipate semialdehyde dehydrogenase [mitochondrial matrix], L-aminoadipate-semialdehyde dehydrogenase [NAD(P)+] activity (EC 1.2.1.31)
Where:
  alpha-aminoadipate = 2-aminoadipic acid
  Homologues of aminoadipate semialdehyde dehydrogenase = any of HUMLU_pri_003797F.g5.t6, HUMLU_pri_000595F.g20.t2

Step 4: 2-ketoadipate + lipoamide ---> S-glutaryldihydroliopamide + CO2
Reaction: 2-OA + LIPAM → S-glutaryldihydrolipoamide + CO2
Takes place in: mitochondrial matrix
Catalyst: HUMLU_pri_001460F.g14.t1, oxoglutarate dehydrogenase (succinyl-transferring) activity (EC 1.2.4.2)
Where:
  2-OA = 2-oxoadipate(2-)
  LIPAM = lipoamide
  S-glutaryldihydrolipoamide = S(8)-glutaryldihydrolipoamide
Next: step 5

Step 5: S-glutaryldihydrolipoamide + succinyl-CoA ----> Glutaryl-CoA + S-succinyldihydrolipoamide
Reaction: S-glutaryldihydrolipoamide + SUCC-CoA → S-succinyldihydrolipoamide + GL-CoA
Takes place in: mitochondrial matrix
Catalyst: Homologues of 2-oxoglutarate dehydrogenase E2 component, dihydrolipoyllysine-residue succinyltransferase activity (EC 2.3.1.61)
Where:
  SUCC-CoA = succinyl-CoA(5-)
  S-succinyldihydrolipoamide = S(8)-succinyldihydrolipoamide
  GL-CoA = glutaryl-CoA(5-)
  Homologues of 2-oxoglutarate dehydrogenase E2 component = any of HUMLU_pri_001522F.g27.t2, HUMLU_pri_000043F.g26.t1

Genes (8): HUMLU_pri_000043F.g26.t1, HUMLU_pri_000149F.g52.t3, HUMLU_pri_000595F.g20.t2, HUMLU_pri_001460F.g14.t1, HUMLU_pri_001522F.g27.t2, HUMLU_pri_002774F.g17.t1, HUMLU_pri_003797F.g5.t6, HUMLU_pri_010022F.g6.t1